Organism: Saccharum spontaneum
Source: MapMan bin assignment (PLAZA 5.0)

Genes assigned to this bin (5):
Sspon.02G0044120-1B, Sspon.06G0017790-2C, Sspon.02G0027910-1A, Sspon.06G0017790-1A, Sspon.02G0044120-1P

MapMan bin: Redox homeostasis > glutathione-based redox regulation > glutathione biosynthesis > glutathione synthetase (GS)
Identifier: 10.3.1.2
Parent bin: Redox homeostasis > glutathione-based redox regulation > glutathione biosynthesis
